Solute transport > carrier-mediated transport > DMT superfamily > NST-TPT group > nucleotide sugar transporter (UTR6)
Oryza alta, MapMan bin assignment (PLAZA 5.0)

Identifier: 24.2.1.1.6
Parent bin: Solute transport > carrier-mediated transport > DMT superfamily > NST-TPT group

Genes assigned to this bin (6):
GWHGAZTO006439, GWHGAZTO019406, GWHGAZTO030219, GWHGAZTO058783, GWHGAZTO071070, GWHGAZTO079900
